Necroptosis - Emydura macquarii macquarii (eastern short-necked turtle)
KEGG pathway emq04217
Organism: Emydura macquarii macquarii (eastern short-necked turtle) (Eukaryotes > Animals > Reptiles > Testudines)
The steps and any description are KEGG's general ones. This genome's genes are matched to them by orthology.
Only part of this genome's gene assignments is listed here.
Class: Cellular Processes > Cell growth and death

Interactions and regulation (reference wiring, genes placed by orthology):
  TNF activates TNFRSF1A.
  TNFRSF1A activates TRADD.
  TRADD binds TRAF2/TRAF5/137161170 [TRAF2] and RIPK1.
  TRAF2/TRAF5/137161170 [TRAF2] binds the complex of XIAP/137166147 [BIRC2_3] + RNF31.
  The complex of XIAP/137166147 [BIRC2_3] + RNF31 inhibits RIPK1 by ubiquitination.
  TNFSF10 activates 137150037 [TNFRSF10A_B].
  137150037 [TNFRSF10A_B] activates RIPK1.
  RNF31 binds XIAP/137166147 [BIRC2_3] and SPATA2L/SPATA2.
  FADD binds CASP8/137153493 [CASP8].
  CASP8/137153493 [CASP8] inhibits RIPK1 and RIPK3.
  RIPK1 activates RIPK3 by phosphorylation.
  RIPK3 activates CYBB.
  RIPK3 activates CAMK2G group (CAMK2G, CAMK2B, CAMK2D, CAMK2A), GLUD1/137144399 [GLUD1_2], GLUL/137148945 [glnA] and MLKL by phosphorylation.
  RIPK3 indirectly activates Calcium cation.
  RIPK3 indirectly activates SMPD1 and MAPK8/MAPK10/MAPK9.
  CYBB activates CAMK2G group.
  CAMK2G group indirectly activates the complex of SLC25A31 group (SLC25A31, SLC25A5, SLC25A4, 137151454 [SLC25A4S]) + VDAC1/VDAC2/VDAC3 + PPID.
  Calcium cation activates CAPN1 group (CAPN1, CAPN11, CAPN12, CAPN2).
  CFLAR inhibits CASP8/137153493 [CASP8].
  The complex of VDAC1/VDAC2/VDAC3 + PPID binds SLC25A31 group.
  FASLG activates FAS.
  IFNG activates IFNAR2/IFNGR1/IFNGR2.
  IFNAR2/IFNGR1/IFNGR2 activates JAK1 group (JAK1, JAK2, JAK3, TYK2).
  JAK1 group activates STAT1 group (STAT1, STAT2, STAT3, STAT4, STAT6).
  STAT1 group induces expression of RIPK1.
  RIPK1 indirectly inhibits SLC25A31 group.
  TNFAIP3 inhibits RIPK3.
  PARP1 activates Calcium cation.
  CAPN1 group activates BID.
  TLR3 activates TICAM1.
  TICAM1 activates RIPK3.
  CHMP2A group (CHMP2A, CHMP1A, CHMP1B, CHMP5, CHMP7) binds MLKL.
  MLKL activates TRPM7.

Genes:
  137144399: glutamate dehydrogenase (NAD(P)+) [K00261; EC 1.4.1.3]
  GLUD1 (137156002): glutamate dehydrogenase (NAD(P)+) [K00261; EC 1.4.1.3]
  CAPN1 (137150210): calpain-1 [K01367; EC 3.4.22.52]
  CAPN11 (137164132): calpain-1 [K01367; EC 3.4.22.52]
  GLUL (137144745): glutamine synthetase [K01915; EC 6.3.1.2]
  137148945: glutamine synthetase [K01915; EC 6.3.1.2]
  BCL2 (137166284): apoptosis regulator Bcl-2 [K02161]
  FADD (137159741): FAS-associated death domain protein [K02373]
  RIPK1 (137162703): receptor-interacting serine/threonine-protein kinase 1 [K02861; EC 2.7.11.1]
  TNF (137161142): tumor necrosis factor superfamily, member 2 [K03156]
  TNFRSF1A (137151672): tumor necrosis factor receptor superfamily member 1A [K03158]
  TRADD (137154252): tumor necrosis factor receptor type 1-associated DEATH domain protein [K03171]
  137161170: TNF receptor-associated factor 2 [K03173; EC 2.3.2.27]
  TRAF2 (137162025): TNF receptor-associated factor 2 [K03173; EC 2.3.2.27]
  CAPN12 (137159065): calpain-2 [K03853; EC 3.4.22.53]
  CAPN2 (137164214): calpain-2 [K03853; EC 3.4.22.53]
  FASLG (137142959): tumor necrosis factor ligand superfamily member 6 [K04389]
  FAS (137156129): tumor necrosis factor receptor superfamily member 6 [K04390]
  CASP8 (137153492): caspase 8 [K04398; EC 3.4.22.61]
  137153493: caspase 8 [K04398; EC 3.4.22.61]
  MAPK8 (137147139): mitogen-activated protein kinase 8/9/10 (c-Jun N-terminal kinase) [K04440; EC 2.7.11.24]
  MAPK10 (137159006): mitogen-activated protein kinase 8/9/10 (c-Jun N-terminal kinase) [K04440; EC 2.7.11.24]
  MAPK9 (137165487): mitogen-activated protein kinase 8/9/10 (c-Jun N-terminal kinase) [K04440; EC 2.7.11.24]
  JAK2 (137149547): Janus kinase 2 [K04447; EC 2.7.10.2]
  CAMK2G (137146290): calcium/calmodulin-dependent protein kinase (CaM kinase) II [K04515; EC 2.7.11.17]
  CAMK2B (137147921): calcium/calmodulin-dependent protein kinase (CaM kinase) II [K04515; EC 2.7.11.17]
  CAMK2D (137160221): calcium/calmodulin-dependent protein kinase (CaM kinase) II [K04515; EC 2.7.11.17]
  CAMK2A (137165617): calcium/calmodulin-dependent protein kinase (CaM kinase) II [K04515; EC 2.7.11.17]
  IFNG (137163634): interferon gamma [K04687]
  STAT3 (137148498): signal transducer and activator of transcription 3 [K04692]
  TNFSF10 (137145721): tumor necrosis factor ligand superfamily member 10 [K04721]
  137150037: tumor necrosis factor receptor superfamily member 10A/B [K04722]
  CFLAR (137153497): CASP8 and FADD-like apoptosis regulator [K04724]
  XIAP (137153122): E3 ubiquitin-protein ligase XIAP [K04725; EC 2.3.2.27]
  BID (137145459): BH3 interacting domain death agonist [K04726]
  AIFM1 (137153307): apoptosis-inducing factor 1 [K04727; EC 1.-.-.-]
  TRPM7 (137158140): transient receptor potential cation channel subfamily M member 7 [K04982; EC 2.7.11.1]
  IFNAR2 (137164663): interferon receptor 2 [K05131]
  IFNGR1 (137149047): interferon gamma receptor 1 [K05132]
  IFNGR2 (137164660): interferon gamma receptor 2 [K05133]
  TLR3 (137155398): toll-like receptor 3 [K05401]
  TICAM1 (137157288): toll-like receptor adapter molecule 1 [K05842]
  VDAC1 (137165203): voltage-dependent anion channel protein 1 [K05862]
  SLC25A31 (137141331): solute carrier family 25 (mitochondrial adenine nucleotide translocator), member 4/5/6/31 [K05863]
  137151454: solute carrier family 25 (mitochondrial adenine nucleotide translocator), member 4/5/6/31 [K05863]
  SLC25A5 (137153099): solute carrier family 25 (mitochondrial adenine nucleotide translocator), member 4/5/6/31 [K05863]
  SLC25A4 (137155409): solute carrier family 25 (mitochondrial adenine nucleotide translocator), member 4/5/6/31 [K05863]
  PPID (137155500): peptidyl-prolyl isomerase D [K05864; EC 5.2.1.8]
  RIPK3 (137149828): receptor-interacting serine/threonine-protein kinase 3 [K08847; EC 2.7.11.1]
  MLKL (137141304): mixed lineage kinase domain-like [K08849; EC 2.7.11.1]
  TRAF5 (137164273): TNF receptor-associated factor 5 [K09849]
  JAK1 (137145015): Janus kinase 1 [K11217; EC 2.7.10.2]
  JAK3 (137160984): Janus kinase 3 [K11218; EC 2.7.10.2]
  TYK2 (137161386): non-receptor tyrosine-protein kinase TYK2 [K11219; EC 2.7.10.2]
  STAT1 (137153541): signal transducer and activator of transcription 1 [K11220]
  STAT2 (137140875): signal transducer and activator of transcription 2 [K11221]
  STAT4 (137153540): signal transducer and activator of transcription 4 [K11222]
  STAT6 (137140936): signal transducer and activator of transcription 6 [K11225]
  TNFAIP3 (137149048): tumor necrosis factor, alpha-induced protein 3 [K11859; EC 3.4.19.12]
  RNF31 (137143334): E3 ubiquitin-protein ligase RNF31 [K11974; EC 2.3.2.31]
  CHMP2A (137143114): charged multivesicular body protein 2A [K12191]
  CHMP1A (137145792): charged multivesicular body protein 1 [K12197]
  CHMP1B (137153223): charged multivesicular body protein 1 [K12197]
  CHMP5 (137167639): charged multivesicular body protein 5 [K12198]
  SMPD1 (137164035): sphingomyelin phosphodiesterase [K12350; EC 3.1.4.12]
  137160134: apoptosis-associated speck-like protein containing a CARD [K12799]
  137160136: apoptosis-associated speck-like protein containing a CARD [K12799]
  VDAC2 (137147390): voltage-dependent anion channel protein 2 [K15040]
  VDAC3 (137151253): voltage-dependent anion channel protein 3 [K15041]
  CHMP7 (137150040): charged multivesicular body protein 7 [K15053]
  137166147: baculoviral IAP repeat-containing protein 2/3 [K16060]
  SPATA2L (137145825): spermatogenesis-associated protein 2 [K17595]
  SPATA2 (137157103): spermatogenesis-associated protein 2 [K17595]
  CYBB (137151079): NADPH oxidase 2 [K21421; EC 1.-.-.-]
  PARP1 (137164193): poly [ADP-ribose] polymerase 1 [K24070; EC 2.4.2.30]
